L-arabinan degradation in Streptomyces olivochromogenes

Class: Glycan metabolism. Proteins placed by automatic annotation (unreviewed entries).

Other members. Genes: SO3561_01446 (A0A250V7F9)
